Lysine biosynthesis - Sporisorium graminicola
KEGG pathway sgra00300
Organism: Sporisorium graminicola (Eukaryotes > Fungi > Basidiomycetes > Ustilaginomycetes)
Projected from a reference pathway through KEGG orthologs, so not all of it need apply to this organism.
Class: Metabolism > Amino acid metabolism

Lysine biosynthesis, 2-oxoglutarate => 2-oxoadipate (module M00433, complete in this genome):
(1) 2-Oxoglutarate + Acetyl-CoA => (R)-2-Hydroxybutane-1,2,4-tricarboxylate. Acetyl-CoA + H2O + 2-Oxoglutarate <=> (R)-2-Hydroxybutane-1,2,4-tricarboxylate + CoA (R00271, EC 2.3.3.14). Catalysed by homocitrate synthase: EX895_001568.
(2) (R)-2-Hydroxybutane-1,2,4-tricarboxylate <=> (Z)-But-1-ene-1,2,4-tricarboxylate. (R)-2-Hydroxybutane-1,2,4-tricarboxylate <=> (Z)-But-1-ene-1,2,4-tricarboxylate + H2O (R03444, EC 4.2.1.-). Catalysed by homoaconitase: EX895_005348.
(3) (Z)-But-1-ene-1,2,4-tricarboxylate <=> Homoisocitrate. Homoisocitrate <=> (Z)-But-1-ene-1,2,4-tricarboxylate + H2O (R04371, EC 4.2.1.36). Catalysed by homoaconitate hydratase: EX895_000383.
(4) Homoisocitrate <=> 2-Oxoadipate. Homoisocitrate + NAD+ <=> 2-Oxoadipate + CO2 + NADH + H+ (R01934, EC 1.1.1.87). Catalysed by homoisocitrate dehydrogenase: EX895_000301.

Lysine biosynthesis, AAA pathway, 2-oxoglutarate => 2-aminoadipate => lysine (module M00030, partly present):
(1) 2-Oxoglutarate + Acetyl-CoA => (R)-2-Hydroxybutane-1,2,4-tricarboxylate. Reaction R00271 (EX895_001568), as in step 1 of module M00433.
(2) (R)-2-Hydroxybutane-1,2,4-tricarboxylate <=> (Z)-But-1-ene-1,2,4-tricarboxylate. Reaction R03444 (EX895_005348), as in step 2 of module M00433.
(3) (Z)-But-1-ene-1,2,4-tricarboxylate <=> Homoisocitrate. Reaction R04371 (EX895_000383), as in step 3 of module M00433.
(4) Homoisocitrate <=> 2-Oxoadipate. Reaction R01934 (EX895_000301), as in step 4 of module M00433.
(5) 2-Oxoadipate <=> L-2-Aminoadipate. Reaction R01939. No gene is listed for this step.
(6) L-2-Aminoadipate => L-2-Aminoadipate adenylate. L-2-Aminoadipate + ATP <=> L-2-Aminoadipate adenylate + Diphosphate (R03098, EC 1.2.1.95). Catalysed by L-2-aminoadipate reductase: EX895_003775.
(7) L-2-Aminoadipate adenylate => alpha-Aminoadipoyl-S-acyl enzyme. L-2-Aminoadipate adenylate + Holo-Lys2 <=> alpha-Aminoadipoyl-S-acyl enzyme + AMP (R04863, EC 1.2.1.95). Catalysed by L-2-aminoadipate reductase: EX895_003775.
(8) alpha-Aminoadipoyl-S-acyl enzyme => L-2-Aminoadipate 6-semialdehyde. alpha-Aminoadipoyl-S-acyl enzyme + NADPH + H+ <=> L-2-Aminoadipate 6-semialdehyde + Holo-Lys2 + NADP+ (R04390, EC 1.2.1.95). Catalysed by L-2-aminoadipate reductase: EX895_003775.
(9) L-2-Aminoadipate 6-semialdehyde <=> N6-(L-1,3-Dicarboxypropyl)-L-lysine. N6-(L-1,3-Dicarboxypropyl)-L-lysine + NADP+ + H2O <=> L-Glutamate + L-2-Aminoadipate 6-semialdehyde + NADPH + H+ (R02315, EC 1.5.1.10). Catalysed by spermidine synthase / saccharopine dehydrogenase (NADP+, L-glutamate-forming): EX895_003211.
(10) N6-(L-1,3-Dicarboxypropyl)-L-lysine <=> L-Lysine. N6-(L-1,3-Dicarboxypropyl)-L-lysine + NAD+ + H2O <=> L-Lysine + 2-Oxoglutarate + NADH + H+ (R00715, EC 1.5.1.7). Catalysed by saccharopine dehydrogenase (NAD+, L-lysine forming): EX895_002018.

Further reactions:
  L-Aspartate => 4-Phospho-L-aspartate. ATP + L-Aspartate <=> ADP + 4-Phospho-L-aspartate (R00480, EC 2.7.2.4). Catalysed by aspartate kinase: EX895_006336.
  4-Phospho-L-aspartate => L-Aspartate 4-semialdehyde. L-Aspartate 4-semialdehyde + Orthophosphate + NADP+ <=> 4-Phospho-L-aspartate + NADPH + H+ (R02291, EC 1.2.1.11). Catalysed by aspartate-semialdehyde dehydrogenase: EX895_005768.
  L-Homoserine <=> L-Aspartate 4-semialdehyde. L-Homoserine + NAD+ <=> L-Aspartate 4-semialdehyde + NADH + H+ (R01773, EC 1.1.1.3). Catalysed by homoserine dehydrogenase: EX895_003787.
  L-Homoserine <=> L-Aspartate 4-semialdehyde. L-Homoserine + NADP+ <=> L-Aspartate 4-semialdehyde + NADPH + H+ (R01775, EC 1.1.1.3). Catalysed by homoserine dehydrogenase: EX895_003787.

Modules complete in this genome:
  Lysine biosynthesis, 2-oxoglutarate => 2-oxoadipate (M00433)
